Organism: Mus musculus (translated from human by orthology)

Regulation collected from pathway and interaction resources:
- Phosphorylation at Ser483 by Csnk2a1 [PhosphoSite, SIGNOR; PMID 29733298]

Target: Nasp
Identifier: Q99MD9
Protein name: Nuclear autoantigenic sperm protein